MapMan bin: Protein modification > phosphorylation > TKL protein kinase superfamily > receptor-like protein kinase (RLCK-XV)
Species: Marchantia polymorpha
Database: MapMan bin assignment (MapMan store resource 538)
Identifier: 18.4.1.44
Parent bin: Protein modification > phosphorylation > TKL protein kinase superfamily

Genes assigned to this bin (1):
- mapoly0090s0081
